MapMan bin: Protein modification > phosphorylation > TKL protein kinase superfamily > protein kinase (CrlRLK1)
Species: Amborella trichopoda
Database: MapMan bin assignment (PLAZA 5.0)
Identifier: 18.4.1.16
Parent bin: Protein modification > phosphorylation > TKL protein kinase superfamily

Genes assigned to this bin (9):
- ATR1159G016
- ATR1127G092
- ATR0796G292
- ATR1098G014
- ATR0661G044
- ATR0582G051
- ATR0598G282
- ATR0661G031
- ATR0693G277
